AGORA2 Eggerthella lenta 28B: Histidine metabolism
Organism: Eggerthella lenta 28B
16 reactions and 32 genes.

reaction | equation | compartment | EC | gene rule | PMID
ATP phosphoribosyltransferase | ATP + 5-Phospho-alpha-D-ribose 1-diphosphate => Diphosphate + 1-(5-Phosphoribosyl)-ATP | cytosol | 2.4.2.17 | (Eggerthella_lenta_28B.CDS.1898_CDS or Eggerthella_lenta_28B.CDS.1898) or ((Eggerthella_lenta_28B.CDS.1898 or Eggerthella_lenta_28B.CDS.1898_CDS) and unknown gene) | -
phosphoribosyl-ATP pyrophosphatase | Water + 1-(5-Phosphoribosyl)-ATP => proton + Diphosphate + 1-(5-Phosphoribosyl)-AMP | cytosol | 3.6.1.31 | (Eggerthella_lenta_28B.CDS.1890 or Eggerthella_lenta_28B.CDS.1890_CDS) and (Eggerthella_lenta_28B.CDS.104 or Eggerthella_lenta_28B.CDS.104_CDS) | -
phosphoribosyl-AMP cyclohydrolase | Water + 1-(5-Phosphoribosyl)-AMP => 1-(5-Phosphoribosyl)-5-[(5-phosphoribosylamino)methylideneamino]imidazole-4-carboxamide | cytosol | 3.5.4.19 | (Eggerthella_lenta_28B.CDS.1890_CDS or Eggerthella_lenta_28B.CDS.1890) and (Eggerthella_lenta_28B.CDS.104 or Eggerthella_lenta_28B.CDS.104_CDS) | -
1-(5-phosphoribosyl)-5-[(5-phosphoribosylamino)methylideneamino)imidazole-4-carboxamide isomerase | 1-(5-Phosphoribosyl)-5-[(5-phosphoribosylamino)methylideneamino]imidazole-4-carboxamide <=> 5-[(5-phospho-1-deoxyribulos-1-ylamino)methylideneamino]-1-(5-phosphoribosyl)imidazole-4-carboxamide | cytosol | 5.3.1.16 | Eggerthella_lenta_28B.CDS.1892 or Eggerthella_lenta_28B.CDS.1892_CDS | -
Imidazole-glycerol-3-phosphate synthase | L-glutamine + 5-[(5-phospho-1-deoxyribulos-1-ylamino)methylideneamino]-1-(5-phosphoribosyl)imidazole-4-carboxamide => 5-Amino-1-(5-Phospho-D-ribosyl)imidazole-4-carboxamide + D-erythro-1-(Imidazol-4-yl)glycerol 3-phosphate + L-glutamate + proton | cytosol | 2.4.2.- | (Eggerthella_lenta_28B.CDS.1891_CDS or Eggerthella_lenta_28B.CDS.1891) and (Eggerthella_lenta_28B.CDS.1893 or Eggerthella_lenta_28B.CDS.1893_CDS) | -
imidazoleglycerol-phosphate dehydratase | D-erythro-1-(Imidazol-4-yl)glycerol 3-phosphate => Water + 3-(Imidazol-4-yl)-2-oxopropyl phosphate | cytosol | 4.2.1.19 | Eggerthella_lenta_28B.CDS.1894 or Eggerthella_lenta_28B.CDS.1894_CDS | -
Histidinol-phosphate aminotransferase (EC 2.6.1.9) | 2-Oxoglutarate + L-Histidinol phosphate <=> L-glutamate + 3-(Imidazol-4-yl)-2-oxopropyl phosphate | cytosol | 2.6.1.9 | unknown gene and (Eggerthella_lenta_28B.CDS.1896_CDS or Eggerthella_lenta_28B.CDS.1896) | -
formimidoylglutamase | N-Formimidoyl-L-glutamate + Water + proton => Formamide + L-glutamate | cytosol | 3.5.3.8 | Eggerthella_lenta_28B.CDS.130 or Eggerthella_lenta_28B.CDS.130_CDS | -
histidinol-phosphatase | Water + L-Histidinol phosphate => L-Histidinol + hydrogenphosphate | cytosol | 3.1.3.15 | Eggerthella_lenta_28B.CDS.483_CDS or Eggerthella_lenta_28B.CDS.483 | -
histidinol dehydrogenase | Water + L-Histidinol + 2 Nicotinamide adenine dinucleotide => 3 proton + L-histidine + 2 Nicotinamide adenine dinucleotide - reduced | cytosol | 1.1.1.23 | Eggerthella_lenta_28B.CDS.1897 or Eggerthella_lenta_28B.CDS.1897_CDS | -
Histidine Decarboxylase | proton + L-histidine => Carbon dioxide + Histamine | cytosol | 4.1.1.22, 4.1.1.28 | Eggerthella_lenta_28B.CDS.1656 or Eggerthella_lenta_28B.CDS.1656_CDS | -
L-histidinol:NAD+ oxidoreductase | L-Histidinol + Nicotinamide adenine dinucleotide <=> proton + L-Histidinal + Nicotinamide adenine dinucleotide - reduced | cytosol | - | (Eggerthella_lenta_28B.CDS.1897_CDS or Eggerthella_lenta_28B.CDS.1897) or (Eggerthella_lenta_28B.CDS.1897 or Eggerthella_lenta_28B.CDS.1897_CDS) | -
L-histidinal:NAD+ oxidoreductase | Water + L-Histidinal + Nicotinamide adenine dinucleotide => 2 proton + L-histidine + Nicotinamide adenine dinucleotide - reduced | cytosol | - | (Eggerthella_lenta_28B.CDS.1897 or Eggerthella_lenta_28B.CDS.1897_CDS) or (Eggerthella_lenta_28B.CDS.1897 or Eggerthella_lenta_28B.CDS.1897_CDS) | -
Imidazole Acetaldeyde Dehydrogenase | Water + imidazole-4-acetaldehyde + Nicotinamide adenine dinucleotide => 2 proton + imidazol-4-ylacetate + Nicotinamide adenine dinucleotide - reduced | cytosol | 1.2.1.3 | Eggerthella_lenta_28B.CDS.830_CDS or Eggerthella_lenta_28B.CDS.830 | -
iad[c] amidohydrolase | Water + Indole-3-acetamide => indole-3-acetate + Ammonium | cytosol | 3.5.1.4 | Eggerthella_lenta_28B.CDS.1365 or Eggerthella_lenta_28B.CDS.1365_CDS | -
N-Formyl-L-aspartate amidohydrolase | Water + N-Formyl-L-aspartate <=> L-aspartate + Formate | cytosol | - | Eggerthella_lenta_28B.CDS.2875 or Eggerthella_lenta_28B.CDS.1117 or Eggerthella_lenta_28B.CDS.2875_CDS or Eggerthella_lenta_28B.CDS.1117_CDS | -

Genes: Eggerthella_lenta_28B.CDS.1898_CDS, Eggerthella_lenta_28B.CDS.1898, Eggerthella_lenta_28B.CDS.130, Eggerthella_lenta_28B.CDS.130_CDS, Eggerthella_lenta_28B.CDS.1656, Eggerthella_lenta_28B.CDS.1656_CDS, Eggerthella_lenta_28B.CDS.1897, Eggerthella_lenta_28B.CDS.1897_CDS, Eggerthella_lenta_28B.CDS.483_CDS, Eggerthella_lenta_28B.CDS.483, Eggerthella_lenta_28B.CDS.1896_CDS, Eggerthella_lenta_28B.CDS.1896, Eggerthella_lenta_28B.CDS.1891_CDS, Eggerthella_lenta_28B.CDS.1891, Eggerthella_lenta_28B.CDS.1893, Eggerthella_lenta_28B.CDS.1893_CDS, Eggerthella_lenta_28B.CDS.1894, Eggerthella_lenta_28B.CDS.1894_CDS, Eggerthella_lenta_28B.CDS.830_CDS, Eggerthella_lenta_28B.CDS.830, Eggerthella_lenta_28B.CDS.1365, Eggerthella_lenta_28B.CDS.1365_CDS, Eggerthella_lenta_28B.CDS.2875, Eggerthella_lenta_28B.CDS.1117, Eggerthella_lenta_28B.CDS.2875_CDS, Eggerthella_lenta_28B.CDS.1117_CDS, Eggerthella_lenta_28B.CDS.1890_CDS, Eggerthella_lenta_28B.CDS.1890, Eggerthella_lenta_28B.CDS.104, Eggerthella_lenta_28B.CDS.104_CDS, Eggerthella_lenta_28B.CDS.1892, Eggerthella_lenta_28B.CDS.1892_CDS